Organism: Thalassovita mangrovi. Proteins placed by automatic annotation (unreviewed entries).

Sub-pathway: isopentenyl diphosphate from 1-deoxy-D-xylulose 5-phosphate
Step 1 of 6: 1-deoxy-D-xylulose-5-phosphate reductoisomerase (EC 1.1.1.267). Genes: dxr (GR167_03445, A0A6L8LH66)
  2-C-methyl-D-erythritol 4-phosphate + NADP(+) = 1-deoxy-D-xylulose 5-phosphate + NADPH + H(+) [RHEA:13717]
Step 3 of 6: 4-(cytidine 5'-diphospho)-2-C-methyl-D-erythritol kinase (EC 2.7.1.148). Genes: ispE (GR167_18170, A0A6L8LVS3)
  4-CDP-2-C-methyl-D-erythritol + ATP = 4-CDP-2-C-methyl-D-erythritol 2-phosphate + ADP + H(+) [RHEA:18437]
Step 4 of 6: 2-C-methyl-D-erythritol 2,4-cyclodiphosphate synthase (EC 4.6.1.12); 2-C-methyl-D-erythritol 4-phosphate cytidylyltransferase (EC 2.7.7.60). Genes: ispDF (GR167_01110, A0A6L8LFV5)
  4-CDP-2-C-methyl-D-erythritol 2-phosphate = 2-C-methyl-D-erythritol 2,4-cyclic diphosphate + CMP [RHEA:23864]
  2-C-methyl-D-erythritol 4-phosphate + CTP + H(+) = 4-CDP-2-C-methyl-D-erythritol + diphosphate [RHEA:13429]
Step 5 of 6: (E)-4-hydroxy-3-methylbut-2-enyl-diphosphate synthase (flavodoxin) (EC 1.17.7.3). Genes: ispG (GR167_10695, A0A6L8LJE0)
  (2E)-4-hydroxy-3-methylbut-2-enyl diphosphate + oxidized [flavodoxin] + H2O + 2 H(+) = 2-C-methyl-D-erythritol 2,4-cyclic diphosphate + reduced [flavodoxin] [RHEA:43604]
Step 6 of 6: 4-hydroxy-3-methylbut-2-enyl diphosphate reductase (EC 1.17.7.4). Genes: ispH (GR167_15690, A0A6L8LTL7)
  isopentenyl diphosphate + 2 oxidized [2Fe-2S]-[ferredoxin] + H2O = (2E)-4-hydroxy-3-methylbut-2-enyl diphosphate + 2 reduced [2Fe-2S]-[ferredoxin] + 2 H(+) [RHEA:24488]
  dimethylallyl diphosphate + 2 oxidized [2Fe-2S]-[ferredoxin] + H2O = (2E)-4-hydroxy-3-methylbut-2-enyl diphosphate + 2 reduced [2Fe-2S]-[ferredoxin] + 2 H(+) [RHEA:24825]

Pathway: isopentenyl diphosphate biosynthesis via DXP pathway (isoprenoid biosynthesis) in Thalassovita mangrovi.
